MapMan bin: Clade-specific metabolism > Brassicaceae > glucosinolate biosynthesis > methylthioalkylmalate isomerase heterodimer > small subunit
Species: Arabidopsis thaliana
Database: MapMan bin assignment (PLAZA 5.0)
Identifier: 30.1.1.3.2
Parent bin: Clade-specific metabolism > Brassicaceae > glucosinolate biosynthesis > methylthioalkylmalate isomerase heterodimer

Genes assigned to this bin (3):
- AT2G43090 (Aconitase/3-isopropylmalate dehydratase protein)
- IPMI1 (isopropylmalate isomerase 1)
- IPMI2 (isopropylmalate isomerase 2)
